Organism: Mangrovibacterium diazotrophicum. Proteins placed by automatic annotation (unreviewed entries).

Sub-pathway: 2-hydroxy-3-oxobutyl phosphate from D-ribulose 5-phosphate
Step 1 of 1: 3,4-dihydroxy-2-butanone-4-phosphate synthase (EC 4.1.99.12); GTP cyclohydrolase II (EC 3.5.4.25). Genes: ribBA (BC643_3690, A0A419VWR4)
  D-ribulose 5-phosphate = (2S)-2-hydroxy-3-oxobutyl phosphate + formate + H(+) [RHEA:18457]
  GTP + 4 H2O = 2,5-diamino-6-hydroxy-4-(5-phosphoribosylamino)-pyrimidine + formate + 2 phosphate + 3 H(+) [RHEA:23704]

Sub-pathway: 5-amino-6-(D-ribitylamino)uracil from GTP
Step 2 of 4: diaminohydroxyphosphoribosylaminopyrimidine deaminase (EC 3.5.4.26); 5-amino-6-(5-phosphoribosylamino)uracil reductase (EC 1.1.1.193). Genes: BC643_3063 (A0A419WBA2)
  2,5-diamino-6-hydroxy-4-(5-phosphoribosylamino)-pyrimidine + H2O + H(+) = 5-amino-6-(5-phospho-D-ribosylamino)uracil + NH4(+) [RHEA:21868]
  5-amino-6-(5-phospho-D-ribitylamino)uracil + NADP(+) = 5-amino-6-(5-phospho-D-ribosylamino)uracil + NADPH + H(+) [RHEA:17845]

Sub-pathway: riboflavin from 2-hydroxy-3-oxobutyl phosphate and 5-amino-6-(D-ribitylamino)uracil
Step 1 of 2: 6,7-dimethyl-8-ribityllumazine synthase (EC 2.5.1.78). Genes: ribH (BC643_0829, A0A419W4W1)
  (2S)-2-hydroxy-3-oxobutyl phosphate + 5-amino-6-(D-ribitylamino)uracil = 6,7-dimethyl-8-(1-D-ribityl)lumazine + phosphate + 2 H2O + H(+) [RHEA:26152]

Pathway: riboflavin biosynthesis (cofactor biosynthesis) in Mangrovibacterium diazotrophicum.
